# Staphylococcus muscae ATCC 49910

Carbohydrate-active enzymes of this genome, by CAZy family (locus or protein name [GenBank protein]).
Taxonomy ID: 1294
Lineage: cellular organisms; Bacteria; Bacillati; Bacillota; Bacilli; Caryophanales; Staphylococcaceae; Staphylococcus
Glycoside Hydrolases (GH) in 10 proteins; GlycosylTransferases (GT) in 21 proteins; Carbohydrate Esterases (CE) in 1 proteins; Carbohydrate-Binding Modules (CBM) in 2 proteins

GH1
  C7J88_07390 [AVQ34009.1]
GH2
  C7J88_08300 [AVQ34162.1]
GH3
  C7J88_08255 [AVQ34154.1]
GH13
  C7J88_07695 (TreC) [AVQ34064.1]
GH32
  C7J88_04475 [AVQ33465.1]
GH73
  C7J88_06620 [AVQ33864.1]
  C7J88_05705 [AVQ33686.1]
  C7J88_03525 [AVQ33314.1]
  C7J88_00135 [AVQ32685.1]
GHnc
  C7J88_06440 [AVQ33828.1]
GT2
  C7J88_04410 [AVQ33453.1]
  C7J88_09045 [AVQ34301.1]
  C7J88_08935 [AVQ34279.1]
  C7J88_09035 [AVQ34299.1]
  C7J88_09050 [AVQ34302.1]
  C7J88_09040 [AVQ34300.1]
GT4
  C7J88_02665 (BshA) [AVQ33155.1]
  C7J88_07650 (GtfA) [AVQ34055.1]
  C7J88_06005 [AVQ33745.1]
  C7J88_07595 (GtfA) [AVQ34046.1]
GT8
  C7J88_07600 (GtfB) [AVQ34047.1]
  C7J88_07655 (GtfB) [AVQ34056.1]
GT26
  C7J88_08645 [AVQ34600.1]
GT28
  C7J88_02830 [AVQ33187.1]
  C7J88_10305 [AVQ34536.1]
GT51
  C7J88_03290 [AVQ33274.1]
  C7J88_02710 [AVQ33164.1]
  C7J88_04045 [AVQ33380.1]
GT119
  C7J88_00425 [AVQ32741.1]
  C7J88_04685 [AVQ33501.1]
GTnc
  C7J88_08905 [AVQ34273.1]
CE9
  C7J88_03815 (NagA) [AVQ33362.1]
CBM50+CBM50
  C7J88_08770 [AVQ34249.1]
CBM50+CBM50+CBM50+CBM50
  C7J88_06860 [AVQ33908.1]